MapMan bin: Secondary metabolism > phenolics > flavonoid biosynthesis > chalcones > chalcone synthase activity
Species: Lolium perenne
Database: MapMan bin assignment (PLAZA 5.0)
Identifier: 9.2.2.2.1
Parent bin: Secondary metabolism > phenolics > flavonoid biosynthesis > chalcones
Child terms with annotated genes: Secondary metabolism > phenolics > flavonoid biosynthesis > chalcones > chalcone synthase activity > chalcone synthase (CHS) (5); Secondary metabolism > phenolics > flavonoid biosynthesis > chalcones > chalcone synthase activity > regulatory substrate adaptor of SCF ubiquitin ligase (KFB-CHS) (2)

Secondary metabolism > phenolics > flavonoid biosynthesis > chalcones > chalcone synthase activity > chalcone synthase (CHS) (5):
V3.Lp_chr4_0G16536, V3.Lp_chr4_0G4752, V3.Lp_chr4_0G4816, V3.Lp_chr4_0G4824, V3.Lp_chr4_0G4836

Secondary metabolism > phenolics > flavonoid biosynthesis > chalcones > chalcone synthase activity > regulatory substrate adaptor of SCF ubiquitin ligase (KFB-CHS) (2):
V3.Lp_chr7_0.1G302, V3.Lp_chr5_0G9492
